Acetyl-CoA biosynthesis in Fusarium mundagurra

Class: Metabolic intermediate biosynthesis. Proteins placed by automatic annotation (unreviewed entries).

Sub-pathway: acetyl-CoA from acetate
Step 1 of 2: acetate kinase (EC 2.7.2.1). Genes: FMUND_13499 (A0A8H6D3E6)
  acetate + ATP = acetyl phosphate + ADP [RHEA:11352]
